Propanoate metabolism - Candidatus Nitrotoga sp. AM1P
KEGG pathway nim00640
Organism: Candidatus Nitrotoga sp. AM1P (Prokaryotes > Bacteria > Betaproteobacteria > Nitrotoga)
The steps and any description are KEGG's general ones. This genome's genes are matched to them by orthology.
Class: Metabolism > Carbohydrate metabolism

## Reactions
  (Z)-But-2-ene-1,2,3-tricarboxylate <=> (2S,3R)-3-Hydroxybutane-1,2,3-tricarboxylate. (2S,3R)-3-Hydroxybutane-1,2,3-tricarboxylate <=> (Z)-But-2-ene-1,2,3-tricarboxylate + H2O (R04425, EC 4.2.1.99). Catalysed by aconitate hydratase A / 2-methylisocitrate dehydratase: acnA (W01_24870).
  Propanoyl-CoA <=> Propionyladenylate. Propionyladenylate + CoA <=> AMP + Propanoyl-CoA (R00926, EC 6.2.1.1). Catalysed by acetyl-CoA synthetase: acsA (W01_00220).
  Propionyladenylate <=> Propanoate. ATP + Propanoate <=> Diphosphate + Propionyladenylate (R01354, EC 6.2.1.1). Catalysed by acetyl-CoA synthetase: acsA.
  Enzyme N6-(dihydrolipoyl)lysine => Enzyme N6-(lipoyl)lysine. Enzyme N6-(dihydrolipoyl)lysine + NAD+ <=> Enzyme N6-(lipoyl)lysine + NADH + H+ (R07618, EC 1.8.1.4). Catalysed by dihydrolipoyl dehydrogenase: lpd (W01_10860), lpdA (W01_22720).
  Propanoate <=> Propanoyl phosphate. ATP + Propanoate <=> ADP + Propanoyl phosphate (R01353, EC 2.7.2.1). Catalysed by acetate kinase: ackA (W01_04920).
  Acetyl-CoA => Malonyl-CoA. ATP + Acetyl-CoA + HCO3- <=> ADP + Orthophosphate + Malonyl-CoA (R00742, EC 6.4.1.2). Catalysed by acetyl-CoA carboxylase, biotin carboxylase subunit: fabG_1 (W01_17550); acetyl-CoA carboxylase carboxyl transferase subunit alpha: accA (W01_05100); acetyl-CoA carboxylase carboxyl transferase subunit beta: accD (W01_12750); acetyl-CoA carboxylase biotin carboxyl carrier protein: fabE (W01_17560).
  Succinate <=> Succinyl-CoA. ATP + Succinate + CoA <=> ADP + Orthophosphate + Succinyl-CoA (R00405, EC 6.2.1.5). Catalysed by succinyl-CoA synthetase alpha subunit: sucD_2 (W01_14250); succinyl-CoA synthetase beta subunit: sucC_2 (W01_14260).
  2-Hydroxybutanoic acid <=> 2-Oxobutanoate. 2-Hydroxybutanoic acid + NAD+ <=> 2-Oxobutanoate + NADH + H+ (R01000, EC 1.1.1.27). Catalysed by L-lactate dehydrogenase: ldh (W01_23730).
